# Glyoxylate and dicarboxylate metabolism - Limnochorda pilosa
KEGG pathway lpil00630
Organism: Limnochorda pilosa (Prokaryotes > Bacteria > other Bacillota > Limnochorda)
Projected from a reference pathway through KEGG orthologs, so not all of it need apply to this organism.
Class: Metabolism > Carbohydrate metabolism

[Glyoxylate cycle (module M00012, complete in this genome)]
Step 1: Acetyl-CoA + Oxaloacetate <=> Citrate. Citrate + CoA <=> Acetyl-CoA + H2O + Oxaloacetate (R00351, EC 2.3.3.1, 2.3.3.5). Catalysed by citrate synthase: LIP_1111, LIP_0231.
Step 2: Citrate <=> cis-Aconitate. Citrate <=> cis-Aconitate + H2O (R01325, EC 4.2.1.3). Catalysed by aconitate hydratase: LIP_1453.
Step 3: cis-Aconitate <=> Isocitrate. Isocitrate <=> cis-Aconitate + H2O (R01900, EC 4.2.1.3). Catalysed by aconitate hydratase: LIP_1453.
Step 4: Isocitrate => Glyoxylate. Isocitrate <=> Succinate + Glyoxylate (R00479, EC 4.1.3.1). Catalysed by isocitrate/methylisocitrate lyase: LIP_0998.
Step 5: Acetyl-CoA + Glyoxylate <=> (S)-Malate. (S)-Malate + CoA <=> Acetyl-CoA + H2O + Glyoxylate (R00472, EC 2.3.3.9). Catalysed by malate synthase: LIP_1029.
Step 6: (S)-Malate <=> Oxaloacetate. (S)-Malate + NAD+ <=> Oxaloacetate + NADH + H+ (R00342, EC 1.1.1.37). Catalysed by malate dehydrogenase: LIP_1537.

[Further reactions]
  Acetyl-CoA => Acetoacetyl-CoA. 2 Acetyl-CoA <=> CoA + Acetoacetyl-CoA (R00238, EC 2.3.1.9). Catalysed by acetyl-CoA C-acetyltransferase: LIP_0819, LIP_1922.
  (R)-3-Hydroxybutanoyl-CoA => Crotonoyl-CoA. (R)-3-Hydroxybutanoyl-CoA <=> Crotonoyl-CoA + H2O (R03027, EC 4.2.1.55). Catalysed by 3-hydroxybutyryl-CoA dehydratase: LIP_3158.
  (R)-Methylmalonyl-CoA <=> Succinyl-CoA (R00833, EC 5.4.99.2). Catalysed by methylmalonyl-CoA mutase, N-terminal domain: LIP_1070; methylmalonyl-CoA mutase, C-terminal domain: LIP_1069.
  D-Ribulose 1,5-bisphosphate => 2-Phosphoglycolate + 3-Phospho-D-glycerate. D-Ribulose 1,5-bisphosphate + Oxygen <=> 3-Phospho-D-glycerate + 2-Phosphoglycolate (R03140, EC 4.1.1.39). Catalysed by ribulose-bisphosphate carboxylase large chain: LIP_3423; ribulose-bisphosphate carboxylase small chain: LIP_3424.
  Glycolate + Oxygen <=> Glyoxylate + Hydrogen peroxide (R00475, EC 1.1.3.15). Catalysed by glycolate dehydrogenase FAD-linked subunit: LIP_0349, LIP_3236, LIP_3396; glycolate dehydrogenase FAD-binding subunit: LIP_0350, LIP_3395; glycolate dehydrogenase iron-sulfur subunit: LIP_0351, LIP_3235, LIP_3394.
  Glyoxylate + L-Glutamate => 2-Oxoglutarate + Glycine. Glycine + 2-Oxoglutarate <=> Glyoxylate + L-Glutamate (R00372, EC 2.6.1.44). Catalysed by alanine-glyoxylate transaminase / serine-glyoxylate transaminase / serine-pyruvate transaminase: LIP_2919.
  Glyoxylate => Glycine. L-Alanine + Glyoxylate <=> Pyruvate + Glycine (R00369, EC 2.6.1.44). Catalysed by alanine-glyoxylate transaminase / serine-glyoxylate transaminase / serine-pyruvate transaminase: LIP_2919.
  Glycine => L-Serine. 5,10-Methylenetetrahydrofolate + Glycine + H2O <=> Tetrahydrofolate + L-Serine (R00945, EC 2.1.2.1). Catalysed by glycine hydroxymethyltransferase: LIP_0015.
  L-Serine + Glyoxylate <=> Hydroxypyruvate + Glycine (R00588, EC 2.6.1.45). Catalysed by alanine-glyoxylate transaminase / serine-glyoxylate transaminase / serine-pyruvate transaminase: LIP_2919.
  Hydroxypyruvate => D-Glycerate. D-Glycerate + NAD+ <=> Hydroxypyruvate + NADH + H+ (R01388, EC 1.1.1.26). Catalysed by glyoxylate reductase: LIP_1078, LIP_0249.
  Glycine => Ammonia. Glycine + Tetrahydrofolate + NAD+ <=> 5,10-Methylenetetrahydrofolate + Ammonia + CO2 + NADH + H+ (R01221, EC 1.4.1.27). Catalysed by glycine cleavage system P protein (glycine dehydrogenase) subunit 1: LIP_3637; glycine cleavage system P protein (glycine dehydrogenase) subunit 2: LIP_3636; dihydrolipoyl dehydrogenase: LIP_0199; glycine cleavage system T protein (aminomethyltransferase): LIP_3639; glycine cleavage system H protein: LIP_3638.
  Formate <=> CO2. Formate + NAD+ <=> H+ + CO2 + NADH (R00519, EC 1.17.1.9). Catalysed by formate dehydrogenase major subunit: LIP_1813; formate dehydrogenase iron-sulfur subunit: LIP_1811, LIP_1206; formate dehydrogenase subunit gamma: LIP_1810, LIP_2907.
  Glycolate => Glyoxylate. Glycolate + Acceptor <=> Glyoxylate + Reduced acceptor (R00476, EC 1.1.99.14). Catalysed by glycolate dehydrogenase FAD-linked subunit: LIP_0349, LIP_3236, LIP_3396; glycolate dehydrogenase FAD-binding subunit: LIP_0350, LIP_3395; glycolate dehydrogenase iron-sulfur subunit: LIP_0351, LIP_3235, LIP_3394.
  Glycolate <=> Glyoxylate. Glycolate + NAD+ <=> Glyoxylate + NADH + H+ (R00717, EC 1.1.1.26). Catalysed by glyoxylate reductase: LIP_1078, LIP_0249.
  L-Glutamate => L-Glutamine. ATP + L-Glutamate + Ammonia <=> ADP + Orthophosphate + L-Glutamine (R00253, EC 6.3.1.2). Catalysed by glutamine synthetase: LIP_1265, LIP_3537.
  D-Glycerate <=> 2-Hydroxy-3-oxopropanoate. D-Glycerate + NAD+ <=> 2-Hydroxy-3-oxopropanoate + NADH + H+ (R01745, EC 1.1.1.60). Catalysed by 2-hydroxy-3-oxopropionate reductase: LIP_0273.
  D-Glycerate <=> 2-Hydroxy-3-oxopropanoate. D-Glycerate + NADP+ <=> 2-Hydroxy-3-oxopropanoate + NADPH + H+ (R01747, EC 1.1.1.60). Catalysed by 2-hydroxy-3-oxopropionate reductase: LIP_0273.
  D-Glycerate => 2-Phospho-D-glycerate. D-Glycerate + ATP <=> 2-Phospho-D-glycerate + ADP (R08572, EC 2.7.1.165). Catalysed by glycerate 2-kinase: LIP_2816.
  Acetate => Acetyl-CoA. ATP + Acetate + CoA <=> AMP + Diphosphate + Acetyl-CoA (R00235, EC 6.2.1.1). Catalysed by acetyl-CoA synthetase: LIP_0835, LIP_0031, LIP_0072.
  4-Hydroxy-2-oxoglutarate <=> Pyruvate + Glyoxylate (R00470, EC 4.1.3.42). Catalysed by 2-dehydro-3-deoxyphosphogluconate aldolase / (4S)-4-hydroxy-2-oxoglutarate aldolase: LIP_2016.
  meso-Tartaric acid <=> 2-Hydroxy-3-oxosuccinate. meso-Tartaric acid + NAD+ <=> 2-Hydroxy-3-oxosuccinate + NADH + H+ (R02545, EC 1.1.1.93). Catalysed by tartrate dehydrogenase/decarboxylase / D-malate dehydrogenase: LIP_1308.
  (R,R)-Tartaric acid <=> 2-Hydroxy-3-oxosuccinate. (R,R)-Tartaric acid + NAD+ <=> 2-Hydroxy-3-oxosuccinate + NADH + H+ (R06180, EC 1.1.1.93). Catalysed by tartrate dehydrogenase/decarboxylase / D-malate dehydrogenase: LIP_1308.

[Compounds on the reference map, across all species]
Oxygen; CO2; Ammonia; Pyruvate; Acetyl-CoA; L-Glutamate; 2-Oxoglutarate; Hydrogen peroxide; Acetate; Oxaloacetate; Glycine; Succinate; Glyoxylate; Formate; L-Glutamine; L-Serine; Succinyl-CoA; Propanoyl-CoA; Glycerone phosphate; Butanoyl-CoA; (S)-Malate; Citrate; Glycolate; Hydroxypyruvate; 3-Phospho-D-glycerate; Oxalate; D-Glycerate; Glycolaldehyde; Isocitrate; Oxalyl-CoA; Acetoacetyl-CoA; cis-Aconitate; meso-Tartaric acid; 2-Phospho-D-glycerate; (S)-Methylmalonyl-CoA; Formyl-CoA; Crotonoyl-CoA; Pentanoyl-CoA; (R,R)-Tartaric acid; Dihydroxyfumarate; 2-Phosphoglycolate; 4-Hydroxy-2-oxoglutarate; 2-Hydroxy-3-oxopropanoate; D-Ribulose 1,5-bisphosphate; (R)-Methylmalonyl-CoA; Ethylene glycol; Mesaconate; 3-Ethylmalate; 3-Oxalomalate; 3-Propylmalate; Formyl phosphate; 2-Hydroxy-3-oxoadipate; 2-Hydroxy-3-oxosuccinate; trans-2,3-Epoxysuccinate; (R)-3-Hydroxybutanoyl-CoA; L-threo-3-Methylaspartate; L-Malyl-CoA; L-erythro-3-Methylmalyl-CoA; 2-Methylfumaryl-CoA; N-Formylderivatives; (2S)-Ethylmalonyl-CoA; (2S)-Methylsuccinyl-CoA; (2R)-Ethylmalonyl-CoA; D-Ribulose 1-phosphate

[Modules complete in this genome]
  Glyoxylate cycle (M00012)
  Glycine cleavage system (M00621)

[Related pathways]
  Glycolysis / Gluconeogenesis; Citrate cycle (TCA cycle); Pentose phosphate pathway; Ascorbate and aldarate metabolism; Fatty acid degradation; Purine metabolism; Alanine, aspartate and glutamate metabolism; Glycine, serine and threonine metabolism; Pyruvate metabolism; Carbon fixation by Calvin cycle; Vitamin B6 metabolism; Nitrogen metabolism
